RNA processing > pre-mRNA splicing > U2-type-intron-specific major spliceosome > U4/U6 small nuclear ribonucleoprotein particle (snRNP) > protein factor (NHP2L1/SNU13)
Brassica rapa, MapMan bin assignment (PLAZA 5.0)

Identifier: 16.2.1.3.4
Parent bin: RNA processing > pre-mRNA splicing > U2-type-intron-specific major spliceosome > U4/U6 small nuclear ribonucleoprotein particle (snRNP)

Genes assigned to this bin (8):
BraA02t07535Z, BraA01t01319Z, BraA03t09715Z, BraA03t10301Z, BraA02t04944Z, BraA03t12172Z, BraA09t38247Z, BraA10t44897Z
